Serine biosynthesis in bacterium AB1

Genome GCA_001729625.1 (Other_Bacteria); 1 of 4 orthologous groups present.

- GlyA, Glycine/serine hydroxymethyltransferase (COG0112; EC 2.1.2.1): AB837_00229 (AOP70312.1, 403 aa)
Not found in this genome: SerA (COG0111), SerC (COG1932), SerB (COG0560)
